One carbon pool by folate - Mesomycoplasma flocculare
KEGG pathway mfq00670
Organism: Mesomycoplasma flocculare (Prokaryotes > Bacteria > Mycoplasmatota > Mesomycoplasma)
Derived from the reference map by orthology, which does not show that the pathway is active here.
Class: Metabolism > Metabolism of cofactors and vitamins

## Reactions
  Tetrahydrofolate <=> 5,10-Methylenetetrahydrofolate. 5,10-Methylenetetrahydrofolate + Glycine + H2O <=> Tetrahydrofolate + L-Serine (R00945, EC 2.1.2.1). Catalysed by glycine hydroxymethyltransferase: glyA (MYF_02095).
  L-Methionine => S-Adenosyl-L-methionine. Orthophosphate + Diphosphate + S-Adenosyl-L-methionine <=> ATP + L-Methionine + H2O (R00177, EC 2.5.1.6). Catalysed by S-adenosylmethionine synthetase: metK (MYF_01285).

## Other genes on the map
  pdhD (MYF_00890): dihydrolipoyl dehydrogenase [K00382; EC 1.8.1.4]
